A KEGG organism pathway
Organism: Acinetobacter indicus (Prokaryotes > Bacteria > other Gammaproteobacteria > Acinetobacter)
The steps and any description are KEGG's general ones. This genome's genes are matched to them by orthology.

## Reaction sequence 1 (genes listed for only part of it)
Step 1: L-Leucine <=> 4-Methyl-2-oxopentanoate. L-Leucine + 2-Oxoglutarate <=> 4-Methyl-2-oxopentanoate + L-Glutamate (R01090, EC 2.6.1.42). Catalysed by branched-chain amino acid aminotransferase: CTZ23_03005.
Step 2: 4-Methyl-2-oxopentanoate + Enzyme N6-(lipoyl)lysine => [Dihydrolipoyllysine-residue (2-methylpropanoyl)transferase] S-(3-methylbutanoyl)dihydrolipoyllysine. Reaction R07601 then R07602. No gene is listed for this step.
Step 3: [Dihydrolipoyllysine-residue (2-methylpropanoyl)transferase] S-(3-methylbutanoyl)dihydrolipoyllysine => 3-Methylbutanoyl-CoA + Enzyme N6-(dihydrolipoyl)lysine. Reaction R04097. No gene is listed for this step.
Step 4: Enzyme N6-(dihydrolipoyl)lysine => Enzyme N6-(lipoyl)lysine. Enzyme N6-(dihydrolipoyl)lysine + NAD+ <=> Enzyme N6-(lipoyl)lysine + NADH + H+ (R07618, EC 1.8.1.4). Catalysed by dihydrolipoyl dehydrogenase: lpdA (CTZ23_10860), CTZ23_12855.
Step 5: From the product of step 3: 3-Methylbutanoyl-CoA => 3-Methylcrotonyl-CoA. 3-Methylbutanoyl-CoA + FAD <=> 3-Methylcrotonyl-CoA + FADH2 (R04095, EC 1.3.8.4, 1.3.8.7). Catalysed by acyl-CoA dehydrogenase: CTZ23_06840, CTZ23_07750; isovaleryl-CoA dehydrogenase: CTZ23_09285.
Step 6: 3-Methylcrotonyl-CoA => 3-Methylglutaconyl-CoA. ATP + 3-Methylcrotonyl-CoA + HCO3- <=> ADP + Orthophosphate + 3-Methylglutaconyl-CoA (R04138, EC 6.4.1.4). Catalysed by 3-methylcrotonyl-CoA carboxylase alpha subunit: CTZ23_09300; 3-methylcrotonyl-CoA carboxylase beta subunit: CTZ23_09290.
Step 7: 3-Methylglutaconyl-CoA <=> (S)-3-Hydroxy-3-methylglutaryl-CoA. (S)-3-Hydroxy-3-methylglutaryl-CoA <=> 3-Methylglutaconyl-CoA + H2O (R02085, EC 4.2.1.18). Catalysed by methylglutaconyl-CoA hydratase: CTZ23_09295.
Step 8: (S)-3-Hydroxy-3-methylglutaryl-CoA => Acetoacetate. (S)-3-Hydroxy-3-methylglutaryl-CoA <=> Acetyl-CoA + Acetoacetate (R01360, EC 4.1.3.4). Catalysed by hydroxymethylglutaryl-CoA lyase: CTZ23_09305.

## Further reactions
(S)-2-Methylbutanoyl-CoA => 2-Methylbut-2-enoyl-CoA. (S)-2-Methylbutanoyl-CoA + Acceptor <=> 2-Methylbut-2-enoyl-CoA + Reduced acceptor (R03172, EC 1.3.8.7). Catalysed by acyl-CoA dehydrogenase: CTZ23_06840, CTZ23_07750.
2-Methylbut-2-enoyl-CoA => (2S,3S)-3-Hydroxy-2-methylbutanoyl-CoA. (2S,3S)-3-Hydroxy-2-methylbutanoyl-CoA <=> 2-Methylbut-2-enoyl-CoA + H2O (R04204, EC 4.2.1.17). Catalysed by enoyl-CoA hydratase: CTZ23_08335; 3-hydroxyacyl-CoA dehydrogenase / enoyl-CoA hydratase / 3-hydroxybutyryl-CoA epimerase: CTZ23_03450; 3-hydroxyacyl-CoA dehydrogenase / enoyl-CoA hydratase / 3-hydroxybutyryl-CoA epimerase / enoyl-CoA isomerase: fadB (CTZ23_13785).
(2S,3S)-3-Hydroxy-2-methylbutanoyl-CoA <=> 2-Methylacetoacetyl-CoA. (2S,3S)-3-Hydroxy-2-methylbutanoyl-CoA + NAD+ <=> 2-Methylacetoacetyl-CoA + NADH + H+ (R04203, EC 1.1.1.35). Catalysed by 3-hydroxyacyl-CoA dehydrogenase / enoyl-CoA hydratase / 3-hydroxybutyryl-CoA epimerase: CTZ23_03450; 3-hydroxyacyl-CoA dehydrogenase / enoyl-CoA hydratase / 3-hydroxybutyryl-CoA epimerase / enoyl-CoA isomerase: fadB.
2-Methylacetoacetyl-CoA => Propanoyl-CoA + Acetyl-CoA. Propanoyl-CoA + Acetyl-CoA <=> CoA + 2-Methylacetoacetyl-CoA (R00927, EC 2.3.1.16). Catalysed by acetyl-CoA acyltransferase: fadA (CTZ23_13790).
Acetyl-CoA <=> Acetoacetyl-CoA. 2 Acetyl-CoA <=> CoA + Acetoacetyl-CoA (R00238, EC 2.3.1.16, 2.3.1.9). Catalysed by acetyl-CoA C-acetyltransferase: CTZ23_03455, CTZ23_03485, CTZ23_06125; acetyl-CoA acyltransferase: fadA.
2-Methylpropanoyl-CoA => 2-Methylprop-2-enoyl-CoA. 2-Methylpropanoyl-CoA + Acceptor <=> 2-Methylprop-2-enoyl-CoA + Reduced acceptor (R02661, EC 1.3.8.7). Catalysed by acyl-CoA dehydrogenase: CTZ23_06840, CTZ23_07750.
2-Methylprop-2-enoyl-CoA => (S)-3-Hydroxyisobutyryl-CoA. 2-Methylprop-2-enoyl-CoA + H2O <=> (S)-3-Hydroxyisobutyryl-CoA (R04224, EC 4.2.1.17). Catalysed by enoyl-CoA hydratase: CTZ23_08335; 3-hydroxyacyl-CoA dehydrogenase / enoyl-CoA hydratase / 3-hydroxybutyryl-CoA epimerase: CTZ23_03450; 3-hydroxyacyl-CoA dehydrogenase / enoyl-CoA hydratase / 3-hydroxybutyryl-CoA epimerase / enoyl-CoA isomerase: fadB.
(S)-3-Hydroxyisobutyrate <=> (S)-Methylmalonate semialdehyde. (S)-3-Hydroxyisobutyrate + NAD+ <=> (S)-Methylmalonate semialdehyde + NADH + H+ (R05066, EC 1.1.1.31). Catalysed by 3-hydroxyisobutyrate dehydrogenase: CTZ23_06565.
3-Methylcrotonyl-CoA <=> 3-Hydroxyisovaleryl-CoA. 3-Hydroxyisovaleryl-CoA <=> 3-Methylcrotonyl-CoA + H2O (R04137, EC 4.2.1.17). Catalysed by enoyl-CoA hydratase: CTZ23_08335; 3-hydroxyacyl-CoA dehydrogenase / enoyl-CoA hydratase / 3-hydroxybutyryl-CoA epimerase: CTZ23_03450; 3-hydroxyacyl-CoA dehydrogenase / enoyl-CoA hydratase / 3-hydroxybutyryl-CoA epimerase / enoyl-CoA isomerase: fadB.
Acetoacetate <=> Acetoacetyl-CoA. Succinyl-CoA + Acetoacetate <=> Succinate + Acetoacetyl-CoA (R00410, EC 2.8.3.5). Catalysed by 3-oxoacid CoA-transferase subunit A: CTZ23_03680, CTZ23_09310; 3-oxoacid CoA-transferase subunit B: CTZ23_09315.
L-Valine <=> 3-Methyl-2-oxobutanoic acid. L-Valine + 2-Oxoglutarate <=> 3-Methyl-2-oxobutanoic acid + L-Glutamate (R01214, EC 2.6.1.42). Catalysed by branched-chain amino acid aminotransferase: CTZ23_03005.
L-Isoleucine <=> (S)-3-Methyl-2-oxopentanoic acid. L-Isoleucine + 2-Oxoglutarate <=> (S)-3-Methyl-2-oxopentanoic acid + L-Glutamate (R02199, EC 2.6.1.42). Catalysed by branched-chain amino acid aminotransferase: CTZ23_03005.

The pathway described above: Valine, leucine and isoleucine degradation - Acinetobacter indicus
KEGG pathway aid00280
Class: Metabolism > Amino acid metabolism
